Molybdopterin biosynthesis in Oceaniradius stylonematis

Class: Cofactor biosynthesis. Proteins placed by automatic annotation (unreviewed entries).

Member: molybdopterin synthase (EC 2.8.1.12). Genes: DEM25_011415 (A0A3A8A8K0)
  2 [molybdopterin-synthase sulfur-carrier protein]-C-terminal-Gly-aminoethanethioate + cyclic pyranopterin phosphate + H2O = molybdopterin + 2 [molybdopterin-synthase sulfur-carrier protein]-C-terminal Gly-Gly + 2 H(+) [RHEA:26333]
Member: molybdopterin molybdotransferase (EC 2.10.1.1). Genes: DEM25_002685 (A0A3A8AER0), DEM25_003405 (A0A3A8AGY6)
  adenylyl-molybdopterin + molybdate = Mo-molybdopterin + AMP + H(+) [RHEA:35047]
Member: cyclic pyranopterin monophosphate synthase (EC 4.6.1.17). Genes: moaC (DEM25_002680, A0A3A8ARS3)
  (8S)-3',8-cyclo-7,8-dihydroguanosine 5'-triphosphate = cyclic pyranopterin phosphate + diphosphate [RHEA:49580]
Other members. Genes: moaB (DEM25_009380, A0A3A8AGT0)
